One subsystem of Gut microbiome atlas model msp_0121, a genome-scale metabolic model of Oscillibacter sp. CAG:241 62 21 (metagenomic species pangenome msp_0121): 4 reactions.
The model file names no subsystems; reactions are grouped by the subsystem or pathway that their identifiers have in BiGG, VMH, KEGG or MetaCyc, so a group may be only a fragment of its pathway.

1. Aldehyde:NAD+ oxidoreductase, EC 1.2.1.3
   H2O + NAD + Perillaldehyde → NADH + 2 H+ + Perillic acid  (cytosol)

2. cis-2-Methyl-5-isopropylhexa-2,5-dienoyl-CoA hydro-lyase, EC 4.2.1.17
   H2O + cis-2-Methyl-5-isopropylhexa-2,5-dienoyl-CoA ⇌ 3-Hydroxy-2,6-dimethyl-5-methylene-heptanoyl-CoA  (cytosol)

3. trans-2-Methyl-5-isopropylhexa-2,5-dienoyl-CoA hydro-lyase, EC 4.2.1.17
   H2O + trans-2-Methyl-5-isopropylhexa-2,5-dienoyl-CoA ⇌ 3-Hydroxy-2,6-dimethyl-5-methylene-heptanoyl-CoA  (cytosol)

4. 4-isopropenyl-7-methyloxepan-2-one lactonohydrolase, EC 3.1.1.83
   H2O + (4S,7R)-4-Isopropenyl-7-methyl-2-oxo-oxepanone → (3S)-6-Hydroxy-3-isopropenyl-heptanoate  (cytosol)

Subsystem: Limonene and pinene degradation